Basal transcription factors - Carica papaya (papaya)
KEGG pathway cpap03022
Organism: Carica papaya (papaya) (Eukaryotes > Plants > Eudicots > Papaya family)
The steps and any description are KEGG's general ones. This genome's genes are matched to them by orthology.
Class: Genetic Information Processing > Transcription

## Genes
  110812147: transcription initiation factor IIA large subunit-like isoform X1 [K03122]
  110818874: transcription initiation factor IIA subunit 2 [K03123]
  TFIIB (110807155): transcription initiation factor IIB-2 [K03124]
  110811841: transcription initiation factor IIB-like [K03124]
  PBRP (110820521): plant-specific TFIIB-related protein 1 [K03124]
  110814981: LOW QUALITY PROTEIN: TATA-binding protein 2-like [K03120]
  HAF01 (110807314): LOW QUALITY PROTEIN: transcription initiation factor TFIID subunit 1-like [K03125; EC 2.3.1.48, 2.7.11.1]
  TAF2 (110820341): transcription initiation factor TFIID subunit 2-like [K03128]
  TAF7 (110809508): transcription initiation factor TFIID subunit 7 [K03132]
  110808757: transcription initiation factor TFIID subunit 8 [K14649]
  TAF8 (110817568): transcription initiation factor TFIID subunit 8 [K14649]
  110820140: transcription initiation factor TFIID subunit 8 [K14649]
  TAFII15 (110818627): transcription initiation factor TFIID subunit 10 [K03134]
  TAF5 (110809207): transcription initiation factor TFIID subunit 5 [K03130]
  110809399: transcription initiation factor TFIID subunit 4b-like isoform X1 [K03129]
  TAF4 (110818825): LOW QUALITY PROTEIN: transcription initiation factor TFIID subunit 4b-like [K03129]
  TAF12 (110822782): transcription initiation factor TFIID subunit 12 [K03126]
  TAFII59 (110808810): LOW QUALITY PROTEIN: transcription initiation factor TFIID subunit 6 [K03131]
  110820749: transcription initiation factor TFIID subunit 6b-like [K03131]
  TAF11 (110807487): transcription initiation factor TFIID subunit 11 [K03135]
  TAF13 (110819497): transcription initiation factor TFIID subunit 13 [K03127]
  110820551: uncharacterized protein LOC110820551 [K03136]
  110820863: general transcription factor IIE subunit 1-like [K03136]
  110811575: general transcription factor IIE subunit 2 [K03137]
  RAP74 (110812671): LOW QUALITY PROTEIN: transcription initiation factor IIF subunit alpha [K03138]
  110822491: general transcription factor IIF subunit 2 [K03139; EC 5.6.2.-]
  110807179: probable RNA polymerase II transcription factor B subunit 1-1 [K03141]
  GTF2H2 (110808556): general transcription factor IIH subunit 2 [K03142]
  110816624: RNA polymerase II transcription factor B subunit 4 [K03143]
  110817799: LOW QUALITY PROTEIN: RNA polymerase II transcription factor B subunit 2 [K03144]
  XPB1 (110807187): DNA repair helicase XPB1 isoform X1 [K10843; EC 5.6.2.4]
  UVH6 (110814710): DNA repair helicase XPD [K10844; EC 5.6.2.3]
  110817547: RNA polymerase II transcription factor B subunit 5 [K10845]
  CAK4 (110807499): cyclin-dependent kinase D-2 isoform X1 [K02202; EC 2.7.11.22, 2.7.11.23]
  CDKD1;3 (110823421): cyclin-dependent kinase D-3 [K02202; EC 2.7.11.22, 2.7.11.23]
  110806727: CDK-activating kinase assembly factor MAT1 [K10842]
  CYCH;1 (110817670): cyclin-H1-1 isoform X1 [K06634]
